Fatty acid biosynthesis in Thioalkalivibrio paradoxus ARh 1

Class: Lipid metabolism. Proteins placed by automatic annotation (unreviewed entries).

Member: enoyl-[acyl-carrier-protein] reductase (NADH) (EC 1.3.1.9). Genes: THITH_07750 (W0DMT1), THITH_13205 (W0DPY1)
  a 2,3-saturated acyl-[ACP] + NAD(+) = a (2E)-enoyl-[ACP] + NADH + H(+) [RHEA:10240]
Member: beta-ketoacyl-[acyl-carrier-protein] synthase III (EC 2.3.1.180). Genes: fabH (THITH_07685, W0DIF1)
  malonyl-[ACP] + acetyl-CoA + H(+) = 3-oxobutanoyl-[ACP] + CO2 + CoA [RHEA:12080]
Member: 3-hydroxyacyl-[acyl-carrier-protein] dehydratase (EC 4.2.1.59); trans-2-decenoyl-[acyl-carrier-protein] isomerase (EC 5.3.3.14). Genes: fabA (THITH_04415, W0DG54)
  a (3R)-hydroxyacyl-[ACP] = a (2E)-enoyl-[ACP] + H2O [RHEA:13097]
  (3R)-hydroxydecanoyl-[ACP] = (2E)-decenoyl-[ACP] + H2O [RHEA:41860]
  (2E)-decenoyl-[ACP] = (3Z)-decenoyl-[ACP] [RHEA:23568]
Member: 3-oxoacyl-[acyl-carrier-protein] reductase (EC 1.1.1.100). Genes: THITH_08745 (W0DIR6)
  a (3R)-hydroxyacyl-[ACP] + NADP(+) = a 3-oxoacyl-[ACP] + NADPH + H(+) [RHEA:17397]
Member: beta-ketoacyl-[acyl-carrier-protein] synthase I (EC 2.3.1.41); beta-ketoacyl-[acyl-carrier-protein] synthase II (EC 2.3.1.179). Genes: THITH_08735 (W0DI83)
  a fatty acyl-[ACP] + malonyl-[ACP] + H(+) = a 3-oxoacyl-[ACP] + holo-[ACP] + CO2 [RHEA:22836]
  (9Z)-hexadecenoyl-[ACP] + malonyl-[ACP] + H(+) = 3-oxo-(11Z)-octadecenoyl-[ACP] + holo-[ACP] + CO2 [RHEA:55040]
Other members. Genes: THITH_15320 (W0DLT8), acpP (THITH_08740, W0DN68)
